Organism: Proteiniphilum saccharofermentans. Proteins placed by automatic annotation (unreviewed entries).

Sub-pathway: L-glutamate from L-proline
Step 2 of 2: L-glutamate gamma-semialdehyde dehydrogenase (EC 1.2.1.88). Genes: PSM36_2333 (A0A1R3T780)
  L-glutamate 5-semialdehyde + NAD(+) + H2O = L-glutamate + NADH + 2 H(+) [RHEA:30235]

Pathway: L-proline degradation into L-glutamate (amino-acid degradation) in Proteiniphilum saccharofermentans.
